Steroid degradation - Nocardioides aromaticivorans
KEGG pathway naro00984
Organism: Nocardioides aromaticivorans (Prokaryotes > Bacteria > Actinomycetota > Nocardioides)
Derived from the reference map by orthology, which does not show that the pathway is active here.
Class: Metabolism > Xenobiotics biodegradation and metabolism

[Reactions]
* Cholesterol => Cholest-4-en-3-one. Cholesterol + Oxygen <=> Cholest-4-en-3-one + Hydrogen peroxide (R01459, EC 1.1.3.6). Catalysed by cholesterol oxidase: CFH99_01540, CFH99_09030, CFH99_12745, CFH99_19280.
* Cholest-4-en-3-one => Delta4-Dafachronic acid. Cholest-4-en-3-one + 6 Reduced ferredoxin + 6 H+ + 3 Oxygen <=> Delta4-Dafachronic acid + 6 Oxidized ferredoxin + 4 H2O (R11357, EC 1.14.15.29). Catalysed by cholest-4-en-3-one 26-monooxygenase: CFH99_13390.
* Androstenedione => Androsta-1,4-diene-3,17-dione. Androstenedione + Acceptor <=> Androsta-1,4-diene-3,17-dione + Reduced acceptor (R09884, EC 1.3.99.4). Catalysed by 3-oxosteroid 1-dehydrogenase: CFH99_02530, CFH99_13585.
* Androsta-1,4-diene-3,17-dione => 9alpha-Hydroxyandrosta-1,4-diene-3,17-dione. Androsta-1,4-diene-3,17-dione + 2 Reduced ferredoxin + 2 H+ + Oxygen <=> 9alpha-Hydroxyandrosta-1,4-diene-3,17-dione + 2 Oxidized ferredoxin + H2O (R09860, EC 1.14.15.30). Catalysed by 3-ketosteroid 9alpha-monooxygenase subunit A: CFH99_05075, CFH99_13250; 3-ketosteroid 9alpha-monooxygenase subunit B: CFH99_13240.
* 3-Hydroxy-9,10-secoandrosta-1,3,5(10)-triene-9,17-dione => 3,4-Dihydroxy-9,10-secoandrosta-1,3,5(10)-triene-9,17-dione. 3-Hydroxy-9,10-secoandrosta-1,3,5(10)-triene-9,17-dione + Reduced FMN + Oxygen <=> 3,4-Dihydroxy-9,10-secoandrosta-1,3,5(10)-triene-9,17-dione + FMN + H2O (R09819, EC 1.14.14.12). Catalysed by 3-hydroxy-9,10-secoandrosta-1,3,5(10)-triene-9,17-dione monooxygenase: CFH99_13530; 3-hydroxy-9,10-secoandrosta-1,3,5(10)-triene-9,17-dione monooxygenase reductase component: CFH99_13515.
* 3,4-Dihydroxy-9,10-secoandrosta-1,3,5(10)-triene-9,17-dione => 3-Hydroxy-5,9,17-trioxo-4,5:9,10-disecoandrosta-1(10),2-dien-4-oate. 3,4-Dihydroxy-9,10-secoandrosta-1,3,5(10)-triene-9,17-dione + Oxygen <=> 3-Hydroxy-5,9,17-trioxo-4,5:9,10-disecoandrosta-1(10),2-dien-4-oate (R04597, EC 1.13.11.25). Catalysed by 3,4-dihydroxy-9,10-secoandrosta-1,3,5(10)-triene-9,17-dione 4,5-dioxygenase: CFH99_13520.
* 3-Hydroxy-5,9,17-trioxo-4,5:9,10-disecoandrosta-1(10),2-dien-4-oate => 3-[(3aS,4S,7aS)-7a-Methyl-1,5-dioxo-octahydro-1H-inden-4-yl]propanoate. 3-Hydroxy-5,9,17-trioxo-4,5:9,10-disecoandrosta-1(10),2-dien-4-oate + H2O <=> 3-[(3aS,4S,7aS)-7a-Methyl-1,5-dioxo-octahydro-1H-inden-4-yl]propanoate + (2Z,4Z)-2-Hydroxyhexa-2,4-dienoate (R09883, EC 3.7.1.17). Catalysed by 4,5:9,10-diseco-3-hydroxy-5,9,17-trioxoandrosta-1(10),2-diene-4-oate hydrolase: CFH99_13525.
* 3-[(3aS,4S,7aS)-7a-Methyl-1,5-dioxo-octahydro-1H-inden-4-yl]propanoate => 3-[(3aS,4S,7aS)-7a-Methyl-1,5-dioxo-octahydro-1H-inden-4-yl]propanoyl-CoA. ATP + 3-[(3aS,4S,7aS)-7a-Methyl-1,5-dioxo-octahydro-1H-inden-4-yl]propanoate + CoA <=> AMP + Diphosphate + 3-[(3aS,4S,7aS)-7a-Methyl-1,5-dioxo-octahydro-1H-inden-4-yl]propanoyl-CoA (R10769, EC 6.2.1.41). Catalysed by HIP---CoA ligase: CFH99_13485.
* 3-[(3aS,4S,7aS)-7a-Methyl-1,5-dioxo-octahydro-1H-inden-4-yl]propanoyl-CoA <=> 3-[(3aS,4S,5R,7aS)-5-Hydroxy-7a-methyl-1-oxooctahydro-1H-inden-4-yl]propanoyl-CoA (R13475, EC 1.1.-.-). Catalysed by hydroxylacyl dehydrogenase: CFH99_13475.
* 3-[(3aS,4S,5R,7aS)-5-Hydroxy-7a-methyl-1-oxooctahydro-1H-inden-4-yl]propanoyl-CoA => (2E)-3-[(3aS,4S,5R,7aS)-5-Hydroxy-7a-methyl-1-oxooctahydro-1H-inden-4-yl]prop-2-enoyl-CoA. 3-[(3aS,4S,5R,7aS)-5-Hydroxy-7a-methyl-1-oxooctahydro-1H-inden-4-yl]propanoyl-CoA + Acceptor <=> (2E)-3-[(3aS,4S,5R,7aS)-5-Hydroxy-7a-methyl-1-oxooctahydro-1H-inden-4-yl]prop-2-enoyl-CoA + Reduced acceptor (R13476, EC 1.3.99.-). Catalysed by 5OH-HIP-CoA dehydrogenase: CFH99_13500; 5OH-HIP-CoA dehydrogenase: CFH99_13480.
* (2E)-3-[(3aS,4S,5R,7aS)-5-Hydroxy-7a-methyl-1-oxooctahydro-1H-inden-4-yl]prop-2-enoyl-CoA => 3-[(3aS,4S,5R,7aS)-5-Hydroxy-7a-methyl-1-oxooctahydro-1H-inden-4-yl]-3-hydroxypropanoyl-CoA. (2E)-3-[(3aS,4S,5R,7aS)-5-Hydroxy-7a-methyl-1-oxooctahydro-1H-inden-4-yl]prop-2-enoyl-CoA + H2O <=> 3-[(3aS,4S,5R,7aS)-5-Hydroxy-7a-methyl-1-oxooctahydro-1H-inden-4-yl]-3-hydroxypropanoyl-CoA (R13477, EC 4.2.1.-). Catalysed by enoyl-CoA hydratase: CFH99_04310, CFH99_17660.
* 3-[(3aS,4S,5R,7aS)-5-Hydroxy-7a-methyl-1-oxooctahydro-1H-inden-4-yl]-3-hydroxypropanoyl-CoA <=> 3-[(3aS,4S,5R,7aS)-5-Hydroxy-7a-methyl-1-oxooctahydro-1H-inden-4-yl]-3-oxopropanoyl-CoA (R13478). Catalysed by 3-hydroxyl acyl-CoA dehydrogenase: CFH99_13405.
* 3-[(3aS,4S,5R,7aS)-5-Hydroxy-7a-methyl-1-oxooctahydro-1H-inden-4-yl]-3-oxopropanoyl-CoA => Acetyl-CoA + (3aS,4S,5R,7aS)-5-Hydroxy-7a-methyl-1-oxooctahydro-1H-indene-4-carboxyl-CoA. 3-[(3aS,4S,5R,7aS)-5-Hydroxy-7a-methyl-1-oxooctahydro-1H-inden-4-yl]-3-oxopropanoyl-CoA + CoA <=> (3aS,4S,5R,7aS)-5-Hydroxy-7a-methyl-1-oxooctahydro-1H-indene-4-carboxyl-CoA + Acetyl-CoA (R13479, EC 2.3.1.16). Catalysed by acetyl-CoA acyltransferase: CFH99_04680, CFH99_08940, CFH99_13395, CFH99_13465.
* (3aS,4S,5R,7aS)-5-Hydroxy-7a-methyl-1-oxooctahydro-1H-indene-4-carboxyl-CoA <=> (7aS)-7a-Methyl-1,5-dioxo-2,3,5,6,7,7a-hexahydro-1H-indene-4-carboxyl-CoA (R13480). Catalysed by hydroxylacyl dehydrogenase: CFH99_13475; acyl-CoA dehydrogenase: CFH99_13430.
* (7aS)-7a-Methyl-1,5-dioxo-2,3,5,6,7,7a-hexahydro-1H-indene-4-carboxyl-CoA => (3R)-2-(2-carboxyethyl)-3-methyl-6-oxocyclohex-1-ene-1-carboxyl-CoA. (7aS)-7a-Methyl-1,5-dioxo-2,3,5,6,7,7a-hexahydro-1H-indene-4-carboxyl-CoA + H2O <=> (3R)-2-(2-carboxyethyl)-3-methyl-6-oxocyclohex-1-ene-1-carboxyl-CoA (R13481, EC 4.1.-.-). Catalysed by HIEC-CoA hydrolase: CFH99_13415.
* (3R)-2-(2-carboxyethyl)-3-methyl-6-oxocyclohex-1-ene-1-carboxyl-CoA => 9-Carboxy-6-methyl-3,7-dioxononanoyl-CoA. (3R)-2-(2-carboxyethyl)-3-methyl-6-oxocyclohex-1-ene-1-carboxyl-CoA + H2O <=> 9-Carboxy-6-methyl-3,7-dioxononanoyl-CoA (R13482, EC 4.1.-.-). Catalysed by COCHEA-CoA hydrolase alpha subunit: CFH99_13420; COCHEA-CoA hydrolase beta subunit: CFH99_13425.
* 9-Carboxy-6-methyl-3,7-dioxononanoyl-CoA => Acetyl-CoA + 7-Carboxy-4-methyl-5-oxoheptanoyl-CoA. 9-Carboxy-6-methyl-3,7-dioxononanoyl-CoA + CoA <=> 7-Carboxy-4-methyl-5-oxoheptanoyl-CoA + Acetyl-CoA (R13483, EC 2.3.1.16). Catalysed by acetyl-CoA acyltransferase: CFH99_04680, CFH99_08940, CFH99_13395, CFH99_13465.
* 7-Carboxy-4-methyl-5-oxoheptanoyl-CoA => (2E)-7-Carboxy-4-methyl-5-oxohept-2-enoyl-CoA. 7-Carboxy-4-methyl-5-oxoheptanoyl-CoA + Acceptor <=> (2E)-7-Carboxy-4-methyl-5-oxohept-2-enoyl-CoA + Reduced acceptor (R13484, EC 1.3.99.-). Catalysed by acyl-CoA dehydrogenase: CFH99_13490; acyl-CoA dehydrogenase: CFH99_13495.
* Delta4-Dafachronic acid => (25S)-3-Oxocholest-4-en-26-oyl-CoA. ATP + Delta4-Dafachronic acid + CoA <=> AMP + Diphosphate + (25S)-3-Oxocholest-4-en-26-oyl-CoA (R10770, EC 6.2.1.42). Catalysed by 3-oxocholest-4-en-26-oate---CoA ligase: CFH99_06225, CFH99_13295.
* (25S)-3-Oxocholest-4-en-26-oyl-CoA => 3-Oxocholest-4,24-dien-26-oyl-CoA. (25S)-3-Oxocholest-4-en-26-oyl-CoA + Acceptor <=> 3-Oxocholest-4,24-dien-26-oyl-CoA + Reduced acceptor (R13463, EC 1.3.99.-). Catalysed by 3-oxocholest-4-en-26-oyl-CoA dehydrogenase alpha subunit: CFH99_13255; 3-oxocholest-4-en-26-oyl-CoA dehydrogenase beta subunit: CFH99_13260.
* (25R)-3-Oxocholest-4-en-26-oate => (25R)-3-Oxocholest-4-en-26-oyl-CoA. (25R)-3-Oxocholest-4-en-26-oate + ATP + CoA <=> (25R)-3-Oxocholest-4-en-26-oyl-CoA + AMP + Diphosphate (R13461, EC 6.2.1.42). Catalysed by 3-oxocholest-4-en-26-oate---CoA ligase: CFH99_06225, CFH99_13295.
* (25R)-3-Oxocholest-4-en-26-oyl-CoA <=> (25S)-3-Oxocholest-4-en-26-oyl-CoA (R13462, EC 5.1.99.4). Catalysed by alpha-methylacyl-CoA racemase: CFH99_01045.
* 5-Androstene-3,17-dione <=> Androstenedione (R09955, EC 5.3.3.1). Catalysed by steroid Delta-isomerase: CFH99_21180, CFH99_21585.
* 3,24-Dioxocholest-4-en-26-oyl-CoA => Propanoyl-CoA + 3-Oxochol-4-en-24-oyl-CoA. 3,24-Dioxocholest-4-en-26-oyl-CoA + CoA <=> 3-Oxochol-4-en-24-oyl-CoA + Propanoyl-CoA (R13467, EC 2.3.1.16). Catalysed by acetyl-CoA acyltransferase: CFH99_04680, CFH99_08940, CFH99_13395, CFH99_13465.
* 3-Oxochol-4-en-24-oyl-CoA => 3-Oxochol-4,22-dien-24-oyl-CoA. 3-Oxochol-4-en-24-oyl-CoA + Acceptor <=> 3-Oxochol-4,22-dien-24-oyl-CoA + Reduced acceptor (R13468, EC 1.3.99.-). Catalysed by 3-oxochol-4-en-24-oyl-CoA dehydrogenase: CFH99_11655.
* 3-Oxochol-4,22-dien-24-oyl-CoA => (22S)-Hydroxy-3-oxochol-4-en-24-oyl-CoA. 3-Oxochol-4,22-dien-24-oyl-CoA + H2O <=> (22S)-Hydroxy-3-oxochol-4-en-24-oyl-CoA (R13469). Catalysed by 3-oxochol-4,22-dien-24-oyl-CoA hydratase (S-form): CFH99_13590.
* (22S)-Hydroxy-3-oxochol-4-en-24-oyl-CoA => 3,22-Dioxochol-4-en-24-oyl-CoA. (22S)-Hydroxy-3-oxochol-4-en-24-oyl-CoA + NAD+ <=> 3,22-Dioxochol-4-en-24-oyl-CoA + NADH + H+ (R13470, EC 1.1.1.-). Catalysed by (22S)-hydroxy-3-oxochol-4-en-24-oyl-CoA dehydrogenase: CFH99_11620.
* 3,22-Dioxochol-4-en-24-oyl-CoA => Acetyl-CoA + 3-Oxopregnene-20-carboxyl-CoA. 3,22-Dioxochol-4-en-24-oyl-CoA + CoA <=> 3-Oxopregnene-20-carboxyl-CoA + Acetyl-CoA (R13471, EC 2.3.1.16). Catalysed by acetyl-CoA acyltransferase: CFH99_04680, CFH99_08940, CFH99_13395, CFH99_13465.
* 3-Oxopregnene-20-carboxyl-CoA => 3-Oxo-4,17-pregnadiene-20-carboxyl-CoA. 3-Oxopregnene-20-carboxyl-CoA + Acceptor <=> 3-Oxo-4,17-pregnadiene-20-carboxyl-CoA + Reduced acceptor (R13472). Catalysed by 3-oxo-4-pregnene-20-carboxyl-CoA dehydrogenase beta subunit: CFH99_11680.
* 3-Oxo-4,17-pregnadiene-20-carboxyl-CoA => 17-Hydroxy-3-oxo-4-pregnene-20-carboxyl-CoA. 3-Oxo-4,17-pregnadiene-20-carboxyl-CoA + H2O <=> 17-Hydroxy-3-oxo-4-pregnene-20-carboxyl-CoA (R13473, EC 4.2.1.-). Catalysed by 3-oxo-4,17-pregnadiene-20-carboxyl-CoA hydratase beta subunit: CFH99_11690.
* 17-Hydroxy-3-oxo-4-pregnene-20-carboxyl-CoA => Propanoyl-CoA + Androstenedione. 17-Hydroxy-3-oxo-4-pregnene-20-carboxyl-CoA <=> Androstenedione + Propanoyl-CoA (R13474, EC 4.1.3.-). Catalysed by 17-hydroxy-3-oxo-4-pregnene-20-carboxyl-CoA lyase: CFH99_11695.
